# Protein biosynthesis > cytosolic ribosome > large subunit (LSU) > LSU proteome component > RPL28 component

Organism: Ostreococcus lucimarinus
Source: MapMan bin assignment (Mercator4 X4, Ensembl Plants 39)

Genes assigned to this bin (1):
- RPL28 (Ribosomal protein L28, component of cytosolic 80S ribosome and 60S large subunit)

Identifier: 17.1.1.1.29
Parent bin: Protein biosynthesis > cytosolic ribosome > large subunit (LSU) > LSU proteome component
